Dimethylallyl diphosphate biosynthesis in Pseudothermotoga thermarum DSM 5069

Class: Isoprenoid biosynthesis. Proteins placed by automatic annotation (unreviewed entries).

Sub-pathway: dimethylallyl diphosphate from (2E)-4-hydroxy-3-methylbutenyl diphosphate
Step 1 of 1: 4-hydroxy-3-methylbut-2-enyl diphosphate reductase (EC 1.17.7.4). Genes: ispH (Theth_0320, F7YVB2)
  dimethylallyl diphosphate + 2 oxidized [2Fe-2S]-[ferredoxin] + H2O = (2E)-4-hydroxy-3-methylbut-2-enyl diphosphate + 2 reduced [2Fe-2S]-[ferredoxin] + 2 H(+) [RHEA:24825]
  isopentenyl diphosphate + 2 oxidized [2Fe-2S]-[ferredoxin] + H2O = (2E)-4-hydroxy-3-methylbut-2-enyl diphosphate + 2 reduced [2Fe-2S]-[ferredoxin] + 2 H(+) [RHEA:24488]
